Pathway: Phosphotransferase system (PTS) - Bacillus pseudomycoides 219298
KEGG pathway bmyc02060
Organism: Bacillus pseudomycoides 219298 (Prokaryotes > Bacteria > Bacilli > Bacillus)
The steps and any description are KEGG's general ones. This genome's genes are matched to them by orthology.
Class: Environmental Information Processing > Membrane transport

The phosphoenolpyruvate (PEP)-dependent phosphotransferase system (PTS) is a major mechanism used by bacteria for uptake of carbohydrates, particularly hexoses, hexitols, and disaccharides, where the source of energy is from PEP. The PTS consists of two general components, enzyme I (EI) and histidine phosphocarrier protein (HPr), and of membrane-bound sugar specific permeases (enzymes II). Each enzyme II (EII) complex consists of one or two hydrophobic integral membrane domains (domains C and D) and two hydrophilic domains (domains A and B). EII complexes may exist as distinct proteins or as a single multidomain protein. The PTS catalyzes the uptake of carbohydrates and their conversion into their respective phosphoesters during transport. There are four successive phosphoryl transfers in the PTS. Initial autophosphorylation of EI, using PEP as a substrate, is followed by transfer of the phosphoryl group from EI to HPr. EIIA catalyzes the self-phosphoryl transfer from HPr after which the phosphoryl group is transferred to histidine or cysteine residues of EIIB. The sugar is transported through the membrane-bound EIIC and is phosphorylated by the appropriate sugar-specific EIIB.

Interactions and regulation (reference wiring, genes placed by orthology):
Key: -> activation, -| inhibition, => induced expression, =| repressed expression, --- binding, -+- dissociation, ..> indirect effect, -/- lost interaction, ... state change.
ptsI -> ptsH (phosphorylation)
ptsH -> crr; nagE; DJ92_3411 [scrA]; the complex of treP + crr; the complex of celB/DJ92_5050 [celB] + licB/DJ92_5049 [celA] + DJ92_2261 [celC]/DJ92_2266 [celC]; ptsG (phosphorylation)
crr is linked to D-Glucose 6-phosphate (relation type not given)
ptsG is linked to D-Glucose 6-phosphate (relation type not given)
nagE is linked to N-Acetyl-D-glucosamine 6-phosphate (relation type not given)
crr is linked to Maltose 6'-phosphate/D-Glucose 6-phosphate (relation type not given)
DJ92_3411 [scrA] is linked to Sucrose 6-phosphate (relation type not given)
crr is linked to Arbutin 6-phosphate/Salicin 6-phosphate/6-Phospho-beta-D-glucosyl-(1,4)-D-glucose (relation type not given)
crr is linked to N-Acetylmuramic acid 6-phosphate (relation type not given)
The complex of treP + crr is linked to alpha,alpha'-Trehalose 6-phosphate (relation type not given)
The complex of celB/DJ92_5050 [celB] + licB/DJ92_5049 [celA] + DJ92_2261 [celC]/DJ92_2266 [celC] is linked to N,N'-Diacetylchitobiose 6'-phosphate/6-Phospho-beta-D-glucosyl-(1,4)-D-glucose (relation type not given)
ptsH -> fruA (phosphorylation)
D-Glucose is linked to crr (relation type not given)
pfkB is linked to beta-D-Fructose 1,6-bisphosphate (relation type not given)
N-Acetyl-D-glucosamine is linked to nagE (relation type not given)
Maltose/D-Glucose is linked to crr (relation type not given)
D-Glucose/D-Glucoside is linked to ptsG (relation type not given)
Sucrose is linked to DJ92_3411 [scrA] (relation type not given)
Arbutin/Salicin/Cellobiose is linked to crr (relation type not given)
alpha,alpha-Trehalose is linked to the complex of treP + crr (relation type not given)
N-Acetylmuramate is linked to crr (relation type not given)
Cellobiose/Chitobiose is linked to the complex of celB/DJ92_5050 [celB] + licB/DJ92_5049 [celA] + DJ92_2261 [celC]/DJ92_2266 [celC] (relation type not given)

Genes:
ptsI (DJ92_1143): phosphoenolpyruvate-protein phosphotransferase [K08483; EC 2.7.3.9]
ptsH (DJ92_1144): phosphocarrier protein HPr [K02784]
ptsG (DJ92_1145): PTS system glucose-specific EIICBA component [K20118; EC 2.7.1.199]
crr (DJ92_2414): glucose-specific phosphotransferase enzyme IIA component [K02777; EC 2.7.1.-]
nagE (DJ92_3081): PTS system, N-acetylglucosamine-specific IIBC component [K02804; EC 2.7.1.193]
DJ92_3000: PTS system, glucose-like IIB component domain protein [K20108; EC 2.7.1.208]
DJ92_3411: PTS system, glucose-like IIB component domain protein [K02810; EC 2.7.1.211]
treP (DJ92_3237): PTS system, trehalose-specific IIBC component [K02819; EC 2.7.1.201]
DJ92_2261: PTS system, Lactose/Cellobiose specific IIA subunit [K02759; EC 2.7.1.196, 2.7.1.205]
DJ92_2266: PTS system, Lactose/Cellobiose specific IIA subunit [K02759; EC 2.7.1.196, 2.7.1.205]
licB (DJ92_2263): lichenan-specific phosphotransferase enzyme IIB component [K02760; EC 2.7.1.196, 2.7.1.205]
licB (DJ92_2268): lichenan-specific phosphotransferase enzyme IIB component [K02760; EC 2.7.1.196, 2.7.1.205]
DJ92_5049: PTS system, Lactose/Cellobiose specific IIB subunit [K02760; EC 2.7.1.196, 2.7.1.205]
celB (DJ92_2262): PTS system, cellobiose-specific IIC component [K02761]
celB (DJ92_2267): PTS system, cellobiose-specific IIC component [K02761]
DJ92_5050: PTS system, lactose/cellobiose IIC component family protein [K02761]
fruA (DJ92_694): PTS system fructose-specific EIIABC component [K02770; EC 2.7.1.202]
pfkB (DJ92_695): 1-phosphofructokinase [K00882; EC 2.7.1.56]
